# Arginine biosynthesis - Pseudomonas bubulae
KEGG pathway pbub00220
Organism: Pseudomonas bubulae (Prokaryotes > Bacteria > other Gammaproteobacteria > Pseudomonas)
Projected from a reference pathway through KEGG orthologs, so not all of it need apply to this organism.
Only part of this genome's gene assignments is listed here.
Class: Metabolism > Amino acid metabolism

Ornithine biosynthesis, glutamate => ornithine (module M00028, complete in this genome)
Step 1: L-Glutamate => N-Acetyl-L-glutamate. Acetyl-CoA + L-Glutamate <=> CoA + N-Acetyl-L-glutamate (R00259, EC 2.3.1.1). Catalysed by amino-acid N-acetyltransferase: argA (V6B39_02565).
Step 2: N-Acetyl-L-glutamate => N-Acetyl-L-glutamate 5-phosphate. ATP + N-Acetyl-L-glutamate <=> ADP + N-Acetyl-L-glutamate 5-phosphate (R02649, EC 2.7.2.8). Catalysed by acetylglutamate kinase: argB (V6B39_04810).
Step 3: N-Acetyl-L-glutamate 5-phosphate => N-Acetyl-L-glutamate 5-semialdehyde. N-Acetyl-L-glutamate 5-semialdehyde + Orthophosphate + NADP+ <=> N-Acetyl-L-glutamate 5-phosphate + NADPH + H+ (R03443, EC 1.2.1.38). Catalysed by N-acetyl-gamma-glutamyl-phosphate reductase: argC (V6B39_06270).
Step 4: N-Acetyl-L-glutamate 5-semialdehyde => N-Acetylornithine. Reaction R02283.
Step 5: N-Acetylornithine => L-Ornithine. N-Acetylornithine + H2O <=> Acetate + L-Ornithine (R00669, EC 3.5.1.16). Catalysed by acetylornithine deacetylase: argE (V6B39_02570).

Ornithine-ammonia cycle (module M00978, partly present)
Step 1: Ammonia => L-Glutamine. Reaction R00253.
Step 2: L-Glutamine => Carbamoyl phosphate. 2 ATP + L-Glutamine + HCO3- + H2O <=> 2 ADP + Orthophosphate + L-Glutamate + Carbamoyl phosphate (R00575, EC 6.3.5.5). Catalysed by carbamoyl-phosphate synthase large subunit: carB (V6B39_00280); carbamoyl-phosphate synthase small subunit: carA (V6B39_00285).
Step 3: Carbamoyl phosphate => L-Citrulline. Carbamoyl phosphate + L-Ornithine <=> Orthophosphate + L-Citrulline (R01398, EC 2.1.3.3). Catalysed by ornithine carbamoyltransferase: V6B39_21570.
Step 4: L-Citrulline => N-(L-Arginino)succinate. Reaction R01954.
Step 5: N-(L-Arginino)succinate => L-Arginine. N-(L-Arginino)succinate <=> Fumarate + L-Arginine (R01086, EC 4.3.2.1). Catalysed by argininosuccinate lyase: argH (V6B39_03330).
Step 6: L-Arginine => CO2 + Ammonia. Reaction R13308.

Further reactions
- N-Acetyl-L-citrulline => L-Citrulline. N-Acetyl-L-citrulline + H2O <=> Acetate + L-Citrulline (R09107, EC 3.5.1.16). Catalysed by acetylornithine deacetylase: argE.
- L-Glutamate <=> Ammonia. L-Glutamate + NADP+ + H2O <=> 2-Oxoglutarate + Ammonia + NADPH + H+ (R00248, EC 1.4.1.4). Catalysed by glutamate dehydrogenase (NADP+): gdhA (V6B39_07680).
- L-Arginine <=> L-Citrulline. L-Arginine + H2O <=> L-Citrulline + Ammonia (R00552, EC 3.5.3.6). Catalysed by arginine deiminase: arcA (V6B39_21565).
- L-Glutamine => Ammonia. L-Glutamine + H2O <=> L-Glutamate + Ammonia (R00256, EC 3.5.1.2, 6.3.5.5). Catalysed by glutaminase: glsA (V6B39_07890); carbamoyl-phosphate synthase large subunit: carB; carbamoyl-phosphate synthase small subunit: carA.
- 2-Oxoglutarate => L-Glutamate. L-Alanine + 2-Oxoglutarate <=> Pyruvate + L-Glutamate (R00258, EC 2.6.1.2). Catalysed by alanine-synthesizing transaminase: V6B39_10895.

Modules complete in this genome
- Ornithine biosynthesis, glutamate => ornithine (M00028)
